Chorismate biosynthesis in Halapricum salinum

Class: Metabolic intermediate biosynthesis. Proteins placed by automatic annotation (unreviewed entries).

Sub-pathway: chorismate from D-erythrose 4-phosphate and phosphoenolpyruvate
Step 3 of 7: 3-dehydroquinate dehydratase (EC 4.2.1.10). Genes: aroD (DV733_05000, A0A4D6HAV6)
  3-dehydroquinate = 3-dehydroshikimate + H2O [RHEA:21096]
Step 4 of 7: shikimate dehydrogenase (NADP(+)) (EC 1.1.1.25). Genes: aroE (DV733_15915, A0A4D6HF81)
  shikimate + NADP(+) = 3-dehydroshikimate + NADPH + H(+) [RHEA:17737]
Step 5 of 7: shikimate kinase (EC 2.7.1.71). Genes: aroK (DV733_03890, A0A4D6H960)
  shikimate + ATP = 3-phosphoshikimate + ADP + H(+) [RHEA:13121]
Step 6 of 7: 3-phosphoshikimate 1-carboxyvinyltransferase (EC 2.5.1.19). Genes: aroA (DV733_00765, A0A4D6H9X2)
  3-phosphoshikimate + phosphoenolpyruvate = 5-O-(1-carboxyvinyl)-3-phosphoshikimate + phosphate [RHEA:21256]
Step 7 of 7: chorismate synthase (EC 4.2.3.5). Genes: aroC (DV733_04740, A0A4D6H9G6)
  5-O-(1-carboxyvinyl)-3-phosphoshikimate = chorismate + phosphate [RHEA:21020]
